Isopentenyl diphosphate biosynthesis via DXP pathway in Anaeromicropila herbilytica

Class: Isoprenoid biosynthesis. Proteins placed by automatic annotation (unreviewed entries).

Sub-pathway: isopentenyl diphosphate from 1-deoxy-D-xylulose 5-phosphate
Step 1 of 6: 1-deoxy-D-xylulose-5-phosphate reductoisomerase (EC 1.1.1.267). Genes: dxr (bsdtb5_27770, A0A7R7EME7)
  2-C-methyl-D-erythritol 4-phosphate + NADP(+) = 1-deoxy-D-xylulose 5-phosphate + NADPH + H(+) [RHEA:13717]
Step 2 of 6: 2-C-methyl-D-erythritol 4-phosphate cytidylyltransferase (EC 2.7.7.60). Genes: ispD (bsdtb5_09660, A0A7R7EJ64)
  2-C-methyl-D-erythritol 4-phosphate + CTP + H(+) = 4-CDP-2-C-methyl-D-erythritol + diphosphate [RHEA:13429]
Step 3 of 6: 4-(cytidine 5'-diphospho)-2-C-methyl-D-erythritol kinase (EC 2.7.1.148). Genes: ispE (bsdtb5_01050, A0A7R7EGK8)
  4-CDP-2-C-methyl-D-erythritol + ATP = 4-CDP-2-C-methyl-D-erythritol 2-phosphate + ADP + H(+) [RHEA:18437]
Step 4 of 6: 2-C-methyl-D-erythritol 2,4-cyclodiphosphate synthase (EC 4.6.1.12). Genes: ispF (bsdtb5_37200, A0A7R7ENY5)
  4-CDP-2-C-methyl-D-erythritol 2-phosphate = 2-C-methyl-D-erythritol 2,4-cyclic diphosphate + CMP [RHEA:23864]
Step 5 of 6: (E)-4-hydroxy-3-methylbut-2-enyl-diphosphate synthase (flavodoxin) (EC 1.17.7.3). Genes: ispG (bsdtb5_27750, A0A7R7EM38)
  (2E)-4-hydroxy-3-methylbut-2-enyl diphosphate + oxidized [flavodoxin] + H2O + 2 H(+) = 2-C-methyl-D-erythritol 2,4-cyclic diphosphate + reduced [flavodoxin] [RHEA:43604]
Step 6 of 6: 4-hydroxy-3-methylbut-2-enyl diphosphate reductase (EC 1.17.7.4). Genes: ispH (bsdtb5_27150, A0A7R7ELZ3)
  isopentenyl diphosphate + 2 oxidized [2Fe-2S]-[ferredoxin] + H2O = (2E)-4-hydroxy-3-methylbut-2-enyl diphosphate + 2 reduced [2Fe-2S]-[ferredoxin] + 2 H(+) [RHEA:24488]
  dimethylallyl diphosphate + 2 oxidized [2Fe-2S]-[ferredoxin] + H2O = (2E)-4-hydroxy-3-methylbut-2-enyl diphosphate + 2 reduced [2Fe-2S]-[ferredoxin] + 2 H(+) [RHEA:24825]
